S-adenosylmethioninamine biosynthesis in Oreocharis arfaki

Class: Amine and polyamine biosynthesis. Proteins placed by automatic annotation (unreviewed entries).

Sub-pathway: S-adenosylmethioninamine from S-adenosyl-L-methionine
Step 1 of 1: adenosylmethionine decarboxylase (EC 4.1.1.50). Genes: Amd1 (OREARF_R03282, A0A7K6JUW9)
  S-adenosyl-L-methionine + H(+) = S-adenosyl 3-(methylsulfanyl)propylamine + CO2 [RHEA:15981]
